Phosphatidylglycerol biosynthesis in Pollutimonas bauzanensis

Class: Phospholipid metabolism. Proteins placed by automatic annotation (unreviewed entries).

Sub-pathway: phosphatidylglycerol from CDP-diacylglycerol
Step 2 of 2: phosphatidylglycerophosphatase (EC 3.1.3.27). Genes: SAMN04488135_115104 (A0A1M5ZKF3)
  a 1,2-diacyl-sn-glycero-3-phospho-(1'-sn-glycero-3'-phosphate) + H2O = a 1,2-diacyl-sn-glycero-3-phospho-(1'-sn-glycerol) + phosphate [RHEA:33751]
